A KEGG organism pathway
Organism: Wolbachia sp. wRi (Prokaryotes > Bacteria > Alphaproteobacteria > Wolbachia)
The steps and any description are KEGG's general ones. This genome's genes are matched to them by orthology.

## Reaction sequence 1
Step 1: Pyruvate + Thiamin diphosphate => 2-(alpha-Hydroxyethyl)thiamine diphosphate. Pyruvate + Thiamin diphosphate <=> 2-(alpha-Hydroxyethyl)thiamine diphosphate + CO2 (R00014, EC 1.2.4.1). Catalysed by pyruvate dehydrogenase E1 component subunit alpha: pdhA (WRi_003250); pyruvate dehydrogenase E1 component subunit beta: WRi_002920.
Step 2: 2-(alpha-Hydroxyethyl)thiamine diphosphate + Enzyme N6-(lipoyl)lysine <=> [Dihydrolipoyllysine-residue acetyltransferase] S-acetyldihydrolipoyllysine + Thiamin diphosphate (R03270, EC 1.2.4.1). Catalysed by pyruvate dehydrogenase E1 component subunit alpha: pdhA; pyruvate dehydrogenase E1 component subunit beta: WRi_002920.
Step 3: [Dihydrolipoyllysine-residue acetyltransferase] S-acetyldihydrolipoyllysine <=> Acetyl-CoA + Enzyme N6-(dihydrolipoyl)lysine. Acetyl-CoA + Enzyme N6-(dihydrolipoyl)lysine <=> CoA + [Dihydrolipoyllysine-residue acetyltransferase] S-acetyldihydrolipoyllysine (R02569, EC 2.3.1.12). Catalysed by pyruvate dehydrogenase E2 component (dihydrolipoyllysine-residue acetyltransferase): aceF (WRi_011520).
  Alternative to steps 1-3: Pyruvate => Acetyl-CoA. Pyruvate + CoA + NAD+ <=> Acetyl-CoA + CO2 + NADH + H+ (R00209, EC 1.2.1.104). Catalysed by pyruvate dehydrogenase E1 component subunit alpha: pdhA; pyruvate dehydrogenase E1 component subunit beta: WRi_002920; dihydrolipoyl dehydrogenase: WRi_004760, WRi_007260; pyruvate dehydrogenase E2 component (dihydrolipoyllysine-residue acetyltransferase): aceF.
Step 4: Enzyme N6-(dihydrolipoyl)lysine <=> Enzyme N6-(lipoyl)lysine. Enzyme N6-(dihydrolipoyl)lysine + NAD+ <=> Enzyme N6-(lipoyl)lysine + NADH + H+ (R07618, EC 1.8.1.4). Catalysed by dihydrolipoyl dehydrogenase: WRi_004760, WRi_007260.

## Reaction sequence 2
Step 1: (S)-Malate <=> Pyruvate + CO2. (S)-Malate + NADP+ <=> Pyruvate + CO2 + NADPH + H+ (R00216, EC 1.1.1.40). Catalysed by malate dehydrogenase (oxaloacetate-decarboxylating)(NADP+): WRi_002570.
Step 2: Pyruvate <=> Phosphoenolpyruvate. ATP + Pyruvate + Orthophosphate <=> AMP + Phosphoenolpyruvate + Diphosphate (R00206, EC 2.7.9.1). Catalysed by pyruvate, orthophosphate dikinase: ppdK (WRi_005300).

## Further reactions
  Oxaloacetate <=> (S)-Malate. (S)-Malate + NAD+ <=> Oxaloacetate + NADH + H+ (R00342, EC 1.1.1.37). Catalysed by malate dehydrogenase: mdh (WRi_012940).

This pathway is Pyruvate metabolism - Wolbachia sp. wRi.
KEGG pathway wri00620
Class: Metabolism > Carbohydrate metabolism

## Modules complete in this genome
  Pyruvate oxidation, pyruvate => acetyl-CoA (M00307)
  CAM (Crassulacean acid metabolism), light (M00169)
